Organism: Eucalyptus grandis
Source: MapMan bin assignment (PLAZA 5.0)

Genes assigned to this bin (1):
- LOC104414679 (protein SUPPRESSOR OF QUENCHING 1, chloroplastic)

MapMan bin: Photosynthesis > photophosphorylation > photosystem II > photosynthetic acclimation > non-photochemical quenching (NPQ) > qH-type antenna quenching > NPQ-regulatory protein (SOQ1)
Identifier: 1.1.1.5.3.2.2
Parent bin: Photosynthesis > photophosphorylation > photosystem II > photosynthetic acclimation > non-photochemical quenching (NPQ) > qH-type antenna quenching
